# JAK-STAT signaling pathway - Chionomys nivalis (European snow vole)
KEGG pathway cnl04630
Organism: Chionomys nivalis (European snow vole) (Eukaryotes > Animals > Mammals > Rodents)
Genes are placed on KEGG's reference pathway by orthology. The organism may not use every step.
Only part of this genome's gene assignments is listed here.
Class: Environmental Information Processing > Signal transduction

The Janus kinase/signal transducers and activators of transcription (JAK/STAT) pathway is one of a handful of pleiotropic cascades used to transduce a multitude of signals for development and homeostasis in animals, from humans to flies. In mammals, the JAK/STAT pathway is the principal signaling mechanism for a wide array of cytokines and growth factors. Following the binding of cytokines to their cognate receptor, STATs are activated by members of the JAK family of tyrosine kinases. Once activated, they dimerize and translocate to the nucleus and modulate the expression of target genes. In addition to the activation of STATs, JAKs mediate the recruitment of other molecules such as the MAP kinases, PI3 kinase etc. These molecules process downstream signals via the Ras-Raf-MAP kinase and PI3 kinase pathways which results in the activation of additional transcription factors.

[Interactions and regulation (reference wiring, genes placed by orthology)]
* Il2/Il7/Il15 activates the complex of Il2rb group (Il2rb, Il4r, Il9r, Il21r) + Jak1/Jak3.
* The complex of Il2rb group + Jak1/Jak3 activates Stat1 group (Stat1, Stat3, Stat5b, Stat6, 130877254 [STAT5A]) by phosphorylation.
* Stat1 group changes state to Stat1 group.
* Stat1 group induces expression of Cish, Socs1 group (Socs1, Socs3, Socs4, Socs5, Socs7, Socs6), Bcl2, Bcl2l1, Mcl1, Pim1, Myc, Ccnd1/Ccnd2/Ccnd3, Cdkn1a and Gfap.
* Cish inhibits Stat1 group, Stat5b/130877254 [STAT5A], Stat1/Stat3/Stat6, Stat3, Stat3/Stat4, Stat3/Stat5b/130877254 [STAT5A], Stat1/Stat2 and Stat1/Stat3.
* Stat3 changes state to Stat3.
* Stat3 induces expression of Cish, Socs1 group, Bcl2, Bcl2l1, Mcl1, Pim1, Myc, Ccnd1/Ccnd2/Ccnd3, Cdkn1a and Gfap.
* Socs1 group inhibits Jak1/Jak3, Jak2, the complex of Jak1/Jak2 + Tyk2, the complex of Jak1/Jak3 + Tyk2, the complex of Jak2 + Tyk2, the complex of Jak1 + Tyk2 and Jak1/Jak2.
* Jak1/Jak3 activates Ptpn11 and Pik3ca group (Pik3ca, Pik3cb, Pik3cd, Pik3r2, Pik3r3, Pik3r1) by phosphorylation.
* Pik3ca group indirectly activates Akt2/Akt3/Akt1.
* Akt2/Akt3/Akt1 indirectly activates Mtor.
* The complex of Jak1/Jak3 + Tyk2 activates Ptpn11 and Pik3ca group by phosphorylation.
* The complex of Jak1/Jak2 + Tyk2 activates Ptpn11 and Pik3ca group by phosphorylation.
* Jak2 activates Ptpn11 and Pik3ca group by phosphorylation.
* The complex of Jak1 + Tyk2 activates Ptpn11 and Pik3ca group by phosphorylation.
* The complex of Jak2 + Tyk2 activates Ptpn11 and Pik3ca group by phosphorylation.
* Jak1/Jak2 activates Ptpn11 and Pik3ca group by phosphorylation.
* Stat1/Stat3/Stat6 changes state to Stat1/Stat3/Stat6.
* Stat1/Stat3/Stat6 induces expression of Cish, Socs1 group, Bcl2, Bcl2l1, Mcl1, Pim1, Myc, Ccnd1/Ccnd2/Ccnd3, Cdkn1a and Gfap.
* Stat5b/130877254 [STAT5A] changes state to Stat5b/130877254 [STAT5A].
* Stat5b/130877254 [STAT5A] induces expression of Cish, Socs1 group, Bcl2, Bcl2l1, Mcl1, Pim1, Myc, Ccnd1/Ccnd2/Ccnd3, Cdkn1a and Gfap.
* Stat1/Stat2 changes state to Stat1/Stat2.
* Stat1/Stat2 induces expression of Cish, Socs1 group, Bcl2, Bcl2l1, Mcl1, Pim1, Myc, Ccnd1/Ccnd2/Ccnd3, Cdkn1a and Gfap.
* Stat3/Stat5b/130877254 [STAT5A] changes state to Stat3/Stat5b/130877254 [STAT5A].
* Stat3/Stat5b/130877254 [STAT5A] induces expression of Cish, Socs1 group, Bcl2, Bcl2l1, Mcl1, Pim1, Myc, Ccnd1/Ccnd2/Ccnd3, Cdkn1a and Gfap.
* Stat3/Stat4 changes state to Stat3/Stat4.
* Stat3/Stat4 induces expression of Cish, Socs1 group, Bcl2, Bcl2l1, Mcl1, Pim1, Myc, Ccnd1/Ccnd2/Ccnd3, Cdkn1a and Gfap.
* Stat1/Stat3 changes state to Stat1/Stat3.
* Stat1/Stat3 induces expression of Cish, Socs1 group, Bcl2, Bcl2l1, Mcl1, Pim1, Myc, Ccnd1/Ccnd2/Ccnd3, Cdkn1a and Gfap.
* Stat1/Stat3 changes state to Stat1/Stat3.
* Stat1/Stat3 induces expression of Cish, Socs1 group, Bcl2, Bcl2l1, Mcl1, Pim1, Myc, Ccnd1/Ccnd2/Ccnd3, Cdkn1a and Gfap.
* Ptpn2 inhibits Jak1/Jak3, Jak2, the complex of Jak1/Jak2 + Tyk2, the complex of Jak1/Jak3 + Tyk2, the complex of Jak2 + Tyk2, the complex of Jak1 + Tyk2 and Jak1/Jak2 by dephosphorylation.
* Il5/Csf2 activates the complex of Jak2 + Il5ra/Csf2rb.
* The complex of Jak2 + Il5ra/Csf2rb activates Stat5b/130877254 [STAT5A] by phosphorylation.
* Il6 group (Il6, Il11, Il13, Il27, Lif, Cntf, 130879820 [CTF1], 130879906 [CTF2]) activates the complex of Jak1/Jak2 + Il4r group (Il4r, Il6r, Il6st, Il11ra, Il13ra1, Il13ra2, Il31ra, Osmr, Cntfr) + Tyk2.
* The complex of Jak1/Jak2 + Il4r group + Tyk2 activates Stat1/Stat3/Stat6 by phosphorylation.
* Il10 group (Il10, Il22, Il20, Il24) activates the complex of Il10ra group (Il10ra, Il20rb, Il22ra1, Il22ra2, 130871178 [IL10RB]) + Jak1/Jak3 + Tyk2.
* The complex of Il10ra group + Jak1/Jak3 + Tyk2 activates Stat3 by phosphorylation.
* Ptpn2 inhibits Stat1 group, Stat5b/130877254 [STAT5A], Stat1/Stat3/Stat6, Stat3, Stat3/Stat4, Stat3/Stat5b/130877254 [STAT5A], Stat1/Stat2 and Stat1/Stat3 by dephosphorylation.
* Pias1/Pias2/Pias3 inhibits Stat1 group, Stat5b/130877254 [STAT5A], Stat1/Stat3/Stat6, Stat3, Stat3/Stat4, Stat3/Stat5b/130877254 [STAT5A], Stat1/Stat2 and Stat1/Stat3.
* Il12a/Il12b/Il23a activates the complex of Jak2 + Il12rb2/Il23r + Tyk2.
* The complex of Jak2 + Il12rb2/Il23r + Tyk2 activates Stat3/Stat4 by phosphorylation.
* Epo group (Epo, Gh1, Thpo, Lep, 130886172 [PRL]) activates the complex of Jak2 + Epor group (Epor, Ghr, Prlr, Mpl, Csf3r).
* The complex of Jak2 + Epor group activates Stat3/Stat5b/130877254 [STAT5A] by phosphorylation.
* 130862710 [IFNL2_3] activates the complex of Jak1 + 130871178 [IL10RB] + Tyk2.
* The complex of Jak1 + 130871178 [IL10RB] + Tyk2 activates Stat1/Stat2 by phosphorylation.
* Crebbp/130888524 [EP300] activates Stat1 group, Stat5b/130877254 [STAT5A], Stat1/Stat3/Stat6, Stat3, Stat3/Stat4, Stat3/Stat5b/130877254 [STAT5A], Stat1/Stat2 and Stat1/Stat3.
* Egf/Pdgfb activates the complex of Jak1/Jak2 + Egfr/Pdgfra/Pdgfrb.
* The complex of Jak1/Jak2 + Egfr/Pdgfra/Pdgfrb activates Stat1/Stat3 by phosphorylation.
* Jak1/Jak2 activates Stat1/Stat3 by phosphorylation.
* The complex of Grb2 + Ptpn11 activates Sos2/Sos1.
* Sos2/Sos1 activates Hras.
* Hras activates Raf1.

[Genes]
* Pik3ca (130865845): phosphatidylinositol-4,5-bisphosphate 3-kinase catalytic subunit alpha/beta/delta [K00922; EC 2.7.1.153]
* Pik3cb (130873443): phosphatidylinositol-4,5-bisphosphate 3-kinase catalytic subunit alpha/beta/delta [K00922; EC 2.7.1.153]
* Pik3cd (130883854): phosphatidylinositol-4,5-bisphosphate 3-kinase catalytic subunit alpha/beta/delta [K00922; EC 2.7.1.153]
* Bcl2 (130874323): apoptosis regulator Bcl-2 [K02161]
* Mcl1 (130890049): myeloid leukemia cell differntiation protein MCL-1 [K02539]
* Pik3r2 (130862594): phosphoinositide-3-kinase regulatory subunit alpha/beta/delta [K02649]
* Pik3r3 (130883455): phosphoinositide-3-kinase regulatory subunit alpha/beta/delta [K02649]
* Pik3r1 (130887180): phosphoinositide-3-kinase regulatory subunit alpha/beta/delta [K02649]
* Hras (130879458): GTPase HRas [K02833]
* Sos2 (130882494): son of sevenless [K03099]
* Sos1 (130889027): son of sevenless [K03099]
* Egf (130889359): epidermal growth factor [K04357]
* Egfr (130875410): epidermal growth factor receptor [K04361; EC 2.7.10.1]
* Pdgfra (130876292): platelet-derived growth factor receptor alpha [K04363; EC 2.7.10.1]
* Grb2 (130878630): growth factor receptor-bound protein 2 [K04364]
* Raf1 (130886275): RAF proto-oncogene serine/threonine-protein kinase [K04366; EC 2.7.11.1]
* Myc (130888735): Myc proto-oncogene protein [K04377]
* Jak2 (130879302): Janus kinase 2 [K04447; EC 2.7.10.2]
* Akt2 (130862153): RAC serine/threonine-protein kinase [K04456; EC 2.7.11.1]
* Akt3 (130874822): RAC serine/threonine-protein kinase [K04456; EC 2.7.11.1]
* Akt1 (130882484): RAC serine/threonine-protein kinase [K04456; EC 2.7.11.1]
* Crebbp (130876871): E1A/CREB-binding protein [K04498; EC 2.3.1.48]
* 130888524: E1A/CREB-binding protein [K04498; EC 2.3.1.48]
* Ccnd1 (130880652): G1/S-specific cyclin-D1 [K04503]
* Bcl2l1 (130881882): Bcl-2-like 1 (apoptosis regulator Bcl-X) [K04570]
* Stat3 (130877197): signal transducer and activator of transcription 3 [K04692]
* Socs1 (130878127): suppressor of cytokine signaling 1 [K04694]
* Socs3 (130877775): suppressor of cytokine signaling 3 [K04696]
* Socs4 (130885106): suppressor of cytokine signaling 4 [K04697]
* Socs5 (130875899): suppressor of cytokine signaling 5 [K04698]
* Socs7 (130877318): suppressor of cytokine signaling 6/7 [K04699]
* Socs6 (130886868): suppressor of cytokine signaling 6/7 [K04699]
* Cish (130873212): cytokine inducible SH2-containing protein [K04701]
* Pim1 (130862425): proto-oncogene serine/threonine-protein kinase Pim-1 [K04702; EC 2.7.11.1]
* Pias1 (130872690): E3 SUMO-protein ligase PIAS1 [K04706; EC 2.3.2.-]
* Csf2rb (130889129): cytokine receptor common subunit beta [K04738]
* Il6r (130890150): interleukin 6 receptor [K05055]
* Il11ra (130887823): interleukin 11 receptor alpha [K05056]
* Osmr (130887460): oncostatin M receptor [K05057]
* Cntfr (130888209): ciliary neurotrophic factor receptor [K05059]
* Il6st (130887343): interleukin 6 signal transducer [K05060]
* Csf3r (130883788): granulocyte colony-stimulating factor receptor [K05061]
* Il12rb2 (130881515): interleukin 12 receptor beta-2 [K05064]
* Il23r (130879377): interleukin 23 receptor [K05065]
* Il5ra (130886053): interleukin 5 receptor alpha [K05067]
* Il2rb (130888754): interleukin 2 receptor beta [K05069]
* Il4r (130880712): interleukin 4 receptor [K05071]
* Il9r (130876739): interleukin 9 receptor [K05073]
* Il21r (130880536): interleukin 21 receptor [K05075]
* Il13ra1 (130868175): interleukin 13 receptor alpha-1 [K05076]
* Il13ra2 (130868116): interleukin 13 receptor alpha-2 [K05077]
* Epor (130873090): erythropoietin receptor [K05079]
* Ghr (130887162): growth hormone receptor [K05080]
* Prlr (130887311): prolactin receptor [K05081]
* Mpl (130884067): thrombopoietin receptor [K05082]
* Pdgfrb (130886771): platelet-derived growth factor receptor beta [K05089; EC 2.7.10.1]
* Il10ra (130873949): interleukin 10 receptor alpha [K05134]
* 130871178: interleukin 10 receptor beta [K05135]
* Il20rb (130873610): interleukin 20 receptor beta [K05137]
* Il22ra1 (130884426): interleukin 22 receptor alpha 1 [K05138]
* Il22ra2 (130870469): interleukin 22 receptor alpha 2 [K05139]
* Il6 (130887863): interleukin 6 [K05405]
* Il12a (130866018): interleukin 12A [K05406]
* Il11 (130870352): interleukin 11 [K05417]
* Lif (130876563): leukemia inhibitory factor [K05419]
* Cntf (130879255): ciliary neurotrophic factor [K05420]
* 130879820: cardiotrophin 1 [K05422]
* Lep (130865246): leptin [K05424]
* Il12b (130878780): interleukin 12B [K05425]
* Il23a (130866646): interleukin 23 subunit alpha [K05426]
* Csf2 (130878606): granulocyte-macrophage colony-stimulating factor [K05427]
* Il5 (130876834): interleukin 5 [K05428]
* Il2 (130865728): interleukin 2 [K05429]
* Il7 (130888015): interleukin 7 [K05431]
* Il15 (130863673): interleukin 15 [K05433]
* Il13 (130878820): interleukin 13 [K05435]
* Epo (130872274): erythropoietin [K05437]
* Gh1 (130878088): growth hormone [K05438]
* 130886172: prolactin [K05439]
* Il10 (130875108): interleukin 10 [K05443]
* Il22 (130866627): interleukin 22 [K05445]
* Gfap (130878385): glial fibrillary acidic protein [K05640]
* Cdkn1a (130861908): cyclin-dependent kinase inhibitor 1A [K06625]
* Thpo (130871066): thrombopoietin [K06854]
* Mtor (130883329): serine/threonine-protein kinase mTOR [K07203; EC 2.7.11.1]
* Ptpn11 (130871063): tyrosine-protein phosphatase non-receptor type 11 [K07293; EC 3.1.3.48]
* Ccnd2 (130876372): G1/S-specific cyclin-D2 [K10151]
* Ccnd3 (130890551): G1/S-specific cyclin-D3 [K10152]
* Jak1 (130884198): Janus kinase 1 [K11217; EC 2.7.10.2]
* Jak3 (130863038): Janus kinase 3 [K11218; EC 2.7.10.2]
* Tyk2 (130872775): non-receptor tyrosine-protein kinase TYK2 [K11219; EC 2.7.10.2]
* Stat1 (130867068): signal transducer and activator of transcription 1 [K11220]
* Stat2 (130866399): signal transducer and activator of transcription 2 [K11221]
* Stat4 (130866813): signal transducer and activator of transcription 4 [K11222]
* 130877254: signal transducer and activator of transcription 5A [K11223]
* Stat5b (130877112): signal transducer and activator of transcription 5B [K11224]
* Stat6 (130866330): signal transducer and activator of transcription 6 [K11225]
* Pias2 (130886943): E3 SUMO-protein ligase PIAS2 [K16063; EC 2.3.2.-]
* Pias3 (130889807): E3 SUMO-protein ligase PIAS3 [K16064; EC 2.3.2.-]
* Pdgfb (130888555): platelet-derived growth factor subunit B [K17386]
* Ptpn2 (130886788): tyrosine-protein phosphatase non-receptor type 2 [K18026; EC 3.1.3.48]
* Il27 (130880778): interleukin 27 subunit alpha [K22629]
* Il31ra (130887496): interleukin 31 receptor subunit alpha [K22630]
* Il20 (130874173): interleukin 20 [K22667]
* Il24 (130875185): interleukin 24 [K22668]
* 130862710: interferon lambda 2/3 [K22669]
* 130879906: cardiotrophin 2 [K24382]
